Organism: Thermosipho africanus TCF52B. Proteins placed by automatic annotation (unreviewed entries).

Member: holo-[acyl-carrier-protein] synthase (EC 2.7.8.7). Genes: acpS (THA_158, B7IF01)
  apo-[ACP] + CoA = holo-[ACP] + adenosine 3',5'-bisphosphate + H(+) [RHEA:12068]
Other members. Genes: folA (THA_624, B7IG96)

Pathway: tetrahydrofolate biosynthesis (cofactor biosynthesis) in Thermosipho africanus TCF52B.
